Organism: Callithrix jacchus

Ligands in cell-cell communication lists:
IZUMO1: listed by ConnectomeDB2025; inferred from the human pair; PMID 27309808, 30517645

Receptor: IZUMO1R